L-homoserine biosynthesis

Organism: Zea mays CML247
Source: MaizeGDB_E2P2_CML247 E2P2 pathway table (computationally predicted pathway/genome database)

Reactions in order:
1. L-aspartate + ATP => L-aspartyl-4-phosphate + ADP (EC 2.7.2.4; ASPARTATEKIN-RXN)
   enzyme: aspartate kinase, encoded by Zm00023ab066630, Zm00023ab097890, Zm00023ab100470, Zm00023ab146460, Zm00023ab182370, Zm00023ab182380, Zm00023ab182390, Zm00023ab203590, Zm00023ab226080, Zm00023ab272550, Zm00023ab298410, Zm00023ab307780, Zm00023ab318600, Zm00023ab432800
2. L-aspartyl-4-phosphate + NADPH + H+ <=> L-aspartate 4-semialdehyde + phosphate + NADP+ (EC 1.2.1.11; ASPARTATE-SEMIALDEHYDE-DEHYDROGENASE-RXN)
   enzyme: aspartate-semialdehyde dehydrogenase, encoded by Zm00023ab220350
3. L-aspartate 4-semialdehyde + NAD(P)H + H+ => L-homoserine + NAD(P)+ (EC 1.1.1.3; HOMOSERDEHYDROG-RXN)
   enzyme: homoserine dehydrogenase, encoded by Zm00023ab097890, Zm00023ab100470, Zm00023ab182370, Zm00023ab182380, Zm00023ab182390, Zm00023ab318600, Zm00023ab416700

Genes (16): Zm00023ab066630, Zm00023ab097890, Zm00023ab100470, Zm00023ab146460, Zm00023ab182370, Zm00023ab182380, Zm00023ab182390, Zm00023ab203590, Zm00023ab226080, Zm00023ab272550, Zm00023ab298410, Zm00023ab307780, Zm00023ab318600, Zm00023ab432800, Zm00023ab220350, Zm00023ab416700

Identifier: HOMOSERSYN-PWY
Pathway class: Other Amino Acid Biosynthesis
Linked pathways: L-homoserine -> L-methionine biosynthesis I -> L-threonine biosynthesis; L-homoserine -> L-threonine biosynthesis -> L-methionine biosynthesis I; L-aspartate -> L-aspartate biosynthesis
Evidence in the reference record: experimental

Summary (from the reference record of this pathway):
General Background: The amino-acid L-aspartate is central to the synthesis of several other amino-acids (see superpathway of lysine, threonine and methionine biosynthesis II), amongst those are L-threonine and L-methionine. Both of these compounds are synthesized from L-homoserine via O-phospho-L-homoserine. The pathway presented here shows the conversion of L-aspartate into O-phospho-L-homoserine. Although this pathway is composed of three catalytic steps, in bacteria and plant, the first (EC 2.7.2.4) and third (EC 1.1.1.3) of these steps are catalyzed by a multifunctional enzyme [PMID 16216875].
